AGORA2 Burkholderia cenocepacia J2315: Flavonoid, isoflavonoid, and polyphenol metabolism
Organism: Burkholderia cenocepacia J2315
32 reactions and 44 genes.

1. S-Adenosyl-L-methionine:zymosterol C-methyltransferase
   S-Adenosyl-L-methionine + zymosterol <-> S-Adenosyl-L-homocysteine + Fecosterol + proton  (cytosol)
   Genes: QU43_RS51205 or WP_006486933.1

2. S-Adenosyl-L-methionine: Cycloartenol Methyltransferase
   S-Adenosyl-L-methionine + Cycloartenol <-> 24-Methylenecycloartanol + S-Adenosyl-L-homocysteine + proton  (cytosol)
   Genes: QU43_RS51205 or WP_006486933.1

3. S-Adenosyl-L-methionine:cytochrome-c-L-lysine N6-methyltransferase
   Protein N6,N6-dimethyl-L-lysine + S-Adenosyl-L-methionine <-> Protein N6,N6,N6-trimethyl-L-lysine + S-Adenosyl-L-homocysteine  (cytosol)
   Genes: QU43_RS51440

4. S-Adenosyl-L-methionine:calmodulin-L-lysine N6-methyltransferase
   S-Adenosyl-L-methionine + Calmodulin L-lysine <-> S-Adenosyl-L-homocysteine + Calmodulin N6-methyl-L-lysine + proton  (cytosol)
   Genes: QU43_RS51440

5. S-adenosyl-L-methionine:16-methoxy-2,3-dihydro-3-hydroxytabersonine N-methyltransferase
   16-Methoxy-2,3-dihydro-3-hydroxytabersonine + S-Adenosyl-L-methionine <-> S-Adenosyl-L-homocysteine + Deacetoxyvindoline + proton  (cytosol)
   Genes: panB [WP_006485002.1] or panB [WP_006484638.1] or QU43_RS56795 or QU43_RS53045

6. S-Adenosyl-L-methionine:5,7,4-trihydroxyflavone 4-O-methyltransferase
   S-Adenosyl-L-methionine + Apigenin <-> Acacetin + S-Adenosyl-L-homocysteine + proton  (cytosol)
   Genes: WP_006482480.1 or QU43_RS50530

7. UDP-glucose:cyanidin 3-O-rutinoside 5-O-beta-D-glucosyltransferase
   Cyanidin 3-O-rhamnosylglucoside + UDPglucose <-> Cyanidin 3-O-rutinoside 5-O-beta-D-glucoside + proton + UDP  (cytosol)
   Genes: QU43_RS43130

8. Deoxylimonate A-ring-lactonohydrolase
   Deoxylimonate + Water <-> Deoxylimononic acid D-ring-lactone + proton  (cytosol)
   Genes: WP_020979779.1 or QU43_RS51340

9. hydroxycinnamoyl-CoA:anthocyanidin 3,5-diglucoside 5-O-glucoside-6-O-hydroxycinnamoyltransferase
   Caffeoyl-CoA + Pelargonidin 3,5-di-beta-D-glucoside <-> Coenzyme A + proton + Pelargonidin 3-glucoside 5-caffeoylglucoside  (cytosol)
   Genes: QU43_RS39615

10. hydroxycinnamoyl-CoA:anthocyanidin 3,5-diglucoside 5-O-glucoside-6-O-hydroxycinnamoyltransferase
   Caffeoyl-CoA + Delphinidin 3,5-diglucoside <-> Coenzyme A + Delphinidin 3-glucoside 5-caffoyl-glucoside + proton  (cytosol)
   Genes: QU43_RS39615

11. hydroxycinnamoyl-CoA:anthocyanidin 3,5-diglucoside 5-O-glucoside-6-O-hydroxycinnamoyltransferase
   4-coumaroyl-CoA(4-) + Pelargonidin 3,5-di-beta-D-glucoside <-> Pelargonidin 3-O-beta-D-glucoside 5-O-(6-coumaroyl-beta-D-glucoside) + Coenzyme A  (cytosol)
   Genes: QU43_RS39615

12. hydroxycinnamoyl-CoA:anthocyanidin 3,5-diglucoside 5-O-glucoside-6-O-hydroxycinnamoyltransferase
   4-coumaroyl-CoA(4-) + Delphinidin 3,5-diglucoside <-> Delphinidin 3-O-beta-D-glucoside 5-O-(6-coumaroyl-beta-D-glucoside) + Coenzyme A  (cytosol)
   Genes: QU43_RS39615

13. hydroxycinnamoyl-CoA:anthocyanidin 3,5-diglucoside 5-O-glucoside-6-O-hydroxycinnamoyltransferase
   Caffeoyl-CoA + Cyanin <-> Cyanidin 3-glucoside 5-caffeoylglucoside + Coenzyme A + proton  (cytosol)
   Genes: QU43_RS39615

14. hydroxycinnamoyl-CoA:anthocyanidin 3,5-diglucoside 5-O-glucoside-6-O-hydroxycinnamoyltransferase
   4-coumaroyl-CoA(4-) + Cyanin <-> Cyanidin 3-O-beta-D-glucoside 5-O-(6-coumaroyl-beta-D-glucoside) + Coenzyme A  (cytosol)
   Genes: QU43_RS39615

15. Kievitone-hydrate hydro-lyase
   Kievitone hydrate <-> Water + Kievitone  (cytosol)
   Genes: QU43_RS59180

16. (R)-limonene,NADPH: oxygen oxidoreductase (6-hydroxylating)
   proton + (+)-Limonene + Nicotinamide adenine dinucleotide phosphate - reduced + O2 -> Water + Nicotinamide adenine dinucleotide phosphate + (4S,6R)-trans-Carveol  (cytosol)
   Genes: WP_020979808.1

17. 4-Methylumbelliferyl-acetate acylhydrolase
   4-Methylumbelliferyl acetate + Water <-> Acetate + proton + Hymecromone  (cytosol)
   Genes: QU43_RS61975

18. Malonyl-CoA:anthranilate N-malonyltransferase
   anthranilate + Malonyl-CoA <-> Coenzyme A + N-Malonylanthranilate  (cytosol)
   Genes: dapD [WP_006478479.1] or QU43_RS47065

19. 4-Methylcatechol:oxygen 1,2-oxidoreductase(decyclizing)
   4-Methylcatechol + O2 <-> 3-Methyl-cis,cis-muconate + 2 proton  (cytosol)
   Genes: WP_006484366.1 or WP_006485382.1 or QU43_RS58405 or QU43_RS71150

20. (R)-mandelate:NAD+ 2-oxidoreductase
   Nicotinamide adenine dinucleotide + (R)-Mandelate <-> Benzoylformate + proton + Nicotinamide adenine dinucleotide - reduced  (cytosol)
   Genes: QU43_RS59315 or asd [WP_012493211.1]

21. RCH2NH2:oxygen oxidoreductase(deaminating)(flavin-containing)
   Water + proton + O2 + RCH2NH2 -> Aldehyde + Hydrogen peroxide + Ammonium  (cytosol)
   Genes: QU43_RS55010 or WP_006493152.1 or WP_006483082.1

22. UDP-glucose:pelargonidin 3-O-rutinoside 5-O-beta-D-glucosyltransferase
   Pelargonidin 3-O-rutinoside + UDPglucose <-> proton + Pelargonidin 3-rutinoside-5-glucopyranoside + UDP  (cytosol)
   Genes: QU43_RS43130

23. quinolin-2-ol, NADH:oxygen oxidoreductase (5,6-hydroxylating)
   2-Quinolinol + proton + Nicotinamide adenine dinucleotide - reduced + O2 -> 2,5,6-Trihydroxy-5,6-dihydroquinoline + Nicotinamide adenine dinucleotide  (cytosol)
   Genes: WP_006481531.1

24. Feruloyl-CoA:quinate O-(hydroxycinnamoyl)transferase
   Feruloyl-CoA + Quinate <-> Coenzyme A + proton + O-Feruloylquinate  (cytosol)
   Genes: QU43_RS62785

25. quercetin:oxygen 2,3-oxidoreductase (decyclizing)
   O2 + Quercetin <-> 2-Protocatechoylphloroglucinolcarboxylate + carbon monoxide  (cytosol)
   Genes: WL90_RS20115 [WP_006490939.1] or WP_012492808.1 or WL90_RS05615 [WP_006482192.1]

26. (R)-(+)-Citronellal:NAD+ Oxidoreductase
   Water + Nicotinamide adenine dinucleotide + (R)-(+)-Citronellal <-> Citronellate + 2 proton + Nicotinamide adenine dinucleotide - reduced  (cytosol)
   Genes: asd [WP_012493211.1] or QU43_RS59315

27. (S)-(-)-Citronellal:NAD+ Oxidoreductase
   Water + Nicotinamide adenine dinucleotide + (S)-3,7-Dimethyloct-6-enal <-> Citronellate + 2 proton + Nicotinamide adenine dinucleotide - reduced  (cytosol)
   Genes: QU43_RS59315 or asd [WP_012493211.1]

28. thiomorpholine-3-carboxylate:NADP+ 5,6-oxidoreductase
   Nicotinamide adenine dinucleotide phosphate + Thiomorpholine 3-carboxylate <-> 3,4-Dehydrothiomorpholine-3-carboxylate + proton + Nicotinamide adenine dinucleotide phosphate - reduced  (cytosol)
   Genes: WL90_RS32690 [WP_006490914.1] or msuE [WP_006490935.1] or WP_006485513.1 or WL90_RS34850 [WP_006485152.1] or WP_006490344.1 or WP_006485396.1 or WL90_RS01270 [WP_006497426.1] or QU43_RS68920

29. thiomorpholine-3-carboxylate:NAD+ 5,6-oxidoreductase
   Nicotinamide adenine dinucleotide + Thiomorpholine 3-carboxylate <-> 3,4-Dehydrothiomorpholine-3-carboxylate + proton + Nicotinamide adenine dinucleotide - reduced  (cytosol)
   Genes: WL90_RS32690 [WP_006490914.1] or WP_006485513.1 or msuE [WP_006490935.1] or WL90_RS34850 [WP_006485152.1] or WP_006490344.1 or WP_006485396.1 or QU43_RS68920 or WL90_RS01270 [WP_006497426.1]

30. UDPglucose:gibberellin 2-O-beta-D-glucosyltransferase
   Gibberellin 3 + UDPglucose <-> Gibberellin 2-O-beta-D-glucoside + proton + UDP  (cytosol)
   Genes: QU43_RS58780

31. violaxanthin-neoxanthin isomerase (epoxide-opening)
   Violaxanthin <-> Neoxanthin  (cytosol)
   Genes: WL90_RS03180 [WP_006483446.1] or WL90_RS21975 [WP_006483087.1] or QU43_RS40250 or WP_012493567.1

32. violaxanthin-neoxanthin isomerase (epoxide-opening)
   9-cis-Neoxanthin <-> 9-cis-Violaxanthin  (cytosol)
   Genes: WP_012493567.1 or QU43_RS40250 or WL90_RS03180 [WP_006483446.1] or WL90_RS21975 [WP_006483087.1]